UDP-alpha-D-xylose biosynthesis in Pontibacter oryzae

Class: Nucleotide-sugar biosynthesis. Proteins placed by automatic annotation (unreviewed entries).

Other members. Genes: D1627_03780 (A0A399SLY1)
